Terpenoid backbone biosynthesis - Micromonospora profundi
KEGG pathway mprn00900
Organism: Micromonospora profundi (Prokaryotes > Bacteria > Actinomycetota > Micromonospora)
Derived from the reference map by orthology, which does not show that the pathway is active here.
Only part of this genome's gene assignments is listed here.
Class: Metabolism > Metabolism of terpenoids and polyketides

[C5 isoprenoid biosynthesis, non-mevalonate pathway (module M00096, complete in this genome)]
(1) D-Glyceraldehyde 3-phosphate + Pyruvate <=> 1-Deoxy-D-xylulose 5-phosphate. Pyruvate + D-Glyceraldehyde 3-phosphate <=> 1-Deoxy-D-xylulose 5-phosphate + CO2 (R05636, EC 2.2.1.7). Catalysed by 1-deoxy-D-xylulose-5-phosphate synthase: dxs (Q3V37_30120).
(2) 1-Deoxy-D-xylulose 5-phosphate => 2-C-Methyl-D-erythritol 4-phosphate. 2-C-Methyl-D-erythritol 4-phosphate + NADP+ <=> 1-Deoxy-D-xylulose 5-phosphate + NADPH + H+ (R05688, EC 1.1.1.267). Catalysed by 1-deoxy-D-xylulose-5-phosphate reductoisomerase: dxr (Q3V37_31010).
(3) 2-C-Methyl-D-erythritol 4-phosphate => 4-(Cytidine 5'-diphospho)-2-C-methyl-D-erythritol. 2-C-Methyl-D-erythritol 4-phosphate + CTP <=> 4-(Cytidine 5'-diphospho)-2-C-methyl-D-erythritol + Diphosphate (R05633, EC 2.7.7.60). Catalysed by 2-C-methyl-D-erythritol 4-phosphate cytidylyltransferase: ispD (Q3V37_08810).
(4) 4-(Cytidine 5'-diphospho)-2-C-methyl-D-erythritol => 2-Phospho-4-(cytidine 5'-diphospho)-2-C-methyl-D-erythritol. 4-(Cytidine 5'-diphospho)-2-C-methyl-D-erythritol + ATP <=> 2-Phospho-4-(cytidine 5'-diphospho)-2-C-methyl-D-erythritol + ADP (R05634, EC 2.7.1.148). Catalysed by 4-diphosphocytidyl-2-C-methyl-D-erythritol kinase: Q3V37_03250.
(5) 2-Phospho-4-(cytidine 5'-diphospho)-2-C-methyl-D-erythritol => 2-C-Methyl-D-erythritol 2,4-cyclodiphosphate. 2-Phospho-4-(cytidine 5'-diphospho)-2-C-methyl-D-erythritol <=> 2-C-Methyl-D-erythritol 2,4-cyclodiphosphate + CMP (R05637, EC 4.6.1.12). Catalysed by 2-C-methyl-D-erythritol 2,4-cyclodiphosphate synthase: ispF (Q3V37_08815).
(6) 2-C-Methyl-D-erythritol 2,4-cyclodiphosphate => 1-Hydroxy-2-methyl-2-butenyl 4-diphosphate. 2-C-Methyl-D-erythritol 2,4-cyclodiphosphate + 2 Reduced ferredoxin <=> 1-Hydroxy-2-methyl-2-butenyl 4-diphosphate + H2O + 2 Oxidized ferredoxin (R08689, EC 1.17.7.1). Catalysed by (E)-4-hydroxy-3-methylbut-2-enyl-diphosphate synthase: ispG (Q3V37_31000). Alternatively: 1-Hydroxy-2-methyl-2-butenyl 4-diphosphate + H2O + Oxidized flavodoxin <=> 2-C-Methyl-D-erythritol 2,4-cyclodiphosphate + Reduced flavodoxin (R10859, EC 1.17.7.3). Catalysed by (E)-4-hydroxy-3-methylbut-2-enyl-diphosphate synthase: ispG.
(7) 1-Hydroxy-2-methyl-2-butenyl 4-diphosphate => Isopentenyl diphosphate. 1-Hydroxy-2-methyl-2-butenyl 4-diphosphate + 2 Reduced ferredoxin + 2 H+ <=> Isopentenyl diphosphate + 2 Oxidized ferredoxin + H2O (R05884, EC 1.17.7.4). Catalysed by 4-hydroxy-3-methylbut-2-en-1-yl diphosphate reductase: Q3V37_02640.
(8) Isopentenyl diphosphate <=> Dimethylallyl diphosphate (R01123, EC 5.3.3.2). Catalysed by isopentenyl-diphosphate Delta-isomerase: idi (Q3V37_05915).

[C10-C20 isoprenoid biosynthesis, bacteria (module M00364, complete in this genome)]
(1) Dimethylallyl diphosphate + Isopentenyl diphosphate => Geranyl diphosphate. Dimethylallyl diphosphate + Isopentenyl diphosphate <=> Diphosphate + Geranyl diphosphate (R01658, EC 2.5.1.1). Catalysed by geranylgeranyl diphosphate synthase, type I: Q3V37_05905, Q3V37_13955, Q3V37_15755.
(2) Geranyl diphosphate + Isopentenyl diphosphate => trans,trans-Farnesyl diphosphate. Geranyl diphosphate + Isopentenyl diphosphate <=> Diphosphate + trans,trans-Farnesyl diphosphate (R02003, EC 2.5.1.10). Catalysed by geranylgeranyl diphosphate synthase, type I: Q3V37_05905, Q3V37_13955, Q3V37_15755.
(3) trans,trans-Farnesyl diphosphate + Isopentenyl diphosphate => Geranylgeranyl diphosphate. trans,trans-Farnesyl diphosphate + Isopentenyl diphosphate <=> Diphosphate + Geranylgeranyl diphosphate (R02061, EC 2.5.1.29). Catalysed by geranylgeranyl diphosphate synthase, type I: Q3V37_05905, Q3V37_13955, Q3V37_15755.

[Further reactions]
Acetyl-CoA <=> Acetoacetyl-CoA. 2 Acetyl-CoA <=> CoA + Acetoacetyl-CoA (R00238, EC 2.3.1.9). Catalysed by acetyl-CoA C-acetyltransferase: Q3V37_02460, Q3V37_04275, Q3V37_12425, Q3V37_18240, Q3V37_19095, Q3V37_19205, Q3V37_28855.
trans-Anhydromevalonate 5-phosphate => Isopentenyl phosphate. trans-Anhydromevalonate 5-phosphate <=> Isopentenyl phosphate + CO2 (R12895, EC 4.1.1.126). Catalysed by flavin prenyltransferase: Q3V37_05455.
Geranyl diphosphate + Isopentenyl diphosphate => 2-cis,6-trans-Farnesyl diphosphate. Geranyl diphosphate + Isopentenyl diphosphate <=> 2-cis,6-trans-Farnesyl diphosphate + Diphosphate (R08528, EC 2.5.1.68). Catalysed by short-chain Z-isoprenyl diphosphate synthase: Q3V37_02735.
2-cis,6-trans-Farnesyl diphosphate => trans,polycis-Polyprenyl diphosphate. 2-cis,6-trans-Farnesyl diphosphate + n Isopentenyl diphosphate <=> n Diphosphate + trans,polycis-Polyprenyl diphosphate (R09731, EC 2.5.1.88). Catalysed by trans,polycis-polyprenyl diphosphate synthase: Q3V37_13695.
1-Hydroxy-2-methyl-2-butenyl 4-diphosphate => Dimethylallyl diphosphate. Dimethylallyl diphosphate + 2 Oxidized ferredoxin + H2O <=> 1-Hydroxy-2-methyl-2-butenyl 4-diphosphate + 2 Reduced ferredoxin + 2 H+ (R08210, EC 1.17.7.4). Catalysed by 4-hydroxy-3-methylbut-2-en-1-yl diphosphate reductase: Q3V37_02640.

[Modules complete in this genome]
C10-C20 isoprenoid biosynthesis, bacteria (M00364)
C10-C20 isoprenoid biosynthesis, archaea (M00365)
C5 isoprenoid biosynthesis, non-mevalonate pathway (M00096)
